S-adenosyl-L-methionine biosynthesis in Hoyosella altamirensis

Class: Amino-acid biosynthesis. Proteins placed by automatic annotation (unreviewed entries).

Sub-pathway: S-adenosyl-L-methionine from L-methionine
Step 1 of 1: methionine adenosyltransferase (EC 2.5.1.6). Genes: metK (FHU29_004405, A0A839RSS1)
  L-methionine + ATP + H2O = S-adenosyl-L-methionine + phosphate + diphosphate [RHEA:21080]
